A KEGG organism pathway
Organism: Oceanobacillus oncorhynchi (Prokaryotes > Bacteria > Bacilli > Oceanobacillus)
Derived from the reference map by orthology, which does not show that the pathway is active here.

Reaction sequence 1:
(1) D-Fructose 6-phosphate => D-Glucosamine 6-phosphate. L-Glutamine + D-Fructose 6-phosphate <=> L-Glutamate + D-Glucosamine 6-phosphate (R00768, EC 2.6.1.16). Catalysed by glutamine---fructose-6-phosphate transaminase (isomerizing): glmS (NP440_01560).
(2) D-Glucosamine 6-phosphate <=> alpha-D-Glucosamine 1-phosphate. alpha-D-Glucosamine 1-phosphate <=> D-Glucosamine 6-phosphate (R02060, EC 5.4.2.10). Catalysed by phosphoglucosamine mutase: glmM (NP440_01535).
(3) alpha-D-Glucosamine 1-phosphate => N-Acetyl-alpha-D-glucosamine 1-phosphate. Acetyl-CoA + alpha-D-Glucosamine 1-phosphate <=> CoA + N-Acetyl-alpha-D-glucosamine 1-phosphate (R05332, EC 2.3.1.157). Catalysed by bifunctional UDP-N-acetylglucosamine pyrophosphorylase / glucosamine-1-phosphate N-acetyltransferase: glmU (NP440_00300).
(4) N-Acetyl-alpha-D-glucosamine 1-phosphate => UDP-N-acetyl-alpha-D-glucosamine. UTP + N-Acetyl-alpha-D-glucosamine 1-phosphate <=> Diphosphate + UDP-N-acetyl-alpha-D-glucosamine (R00416, EC 2.7.7.23). Catalysed by bifunctional UDP-N-acetylglucosamine pyrophosphorylase / glucosamine-1-phosphate N-acetyltransferase: glmU.
(5) UDP-N-acetyl-alpha-D-glucosamine => UDP-N-acetyl-3-(1-carboxyvinyl)-D-glucosamine. Phosphoenolpyruvate + UDP-N-acetyl-alpha-D-glucosamine <=> UDP-N-acetyl-3-(1-carboxyvinyl)-D-glucosamine + Orthophosphate (R00660, EC 2.5.1.7). Catalysed by UDP-N-acetylglucosamine 1-carboxyvinyltransferase: murA (NP440_20135), NP440_20295.
(6) UDP-N-acetyl-3-(1-carboxyvinyl)-D-glucosamine => UDP-N-acetylmuramate. UDP-N-acetylmuramate + NAD+ <=> UDP-N-acetyl-3-(1-carboxyvinyl)-D-glucosamine + NADH + H+ (R03191, EC 1.3.1.98). Catalysed by UDP-N-acetylmuramate dehydrogenase: murB (NP440_05290). Alternatively: UDP-N-acetylmuramate + NADP+ <=> UDP-N-acetyl-3-(1-carboxyvinyl)-D-glucosamine + NADPH + H+ (R03192, EC 1.3.1.98). Catalysed by UDP-N-acetylmuramate dehydrogenase: murB.

Reaction sequence 2:
(1) alpha-D-Glucose => alpha-D-Glucose 6-phosphate. ATP + alpha-D-Glucose <=> ADP + alpha-D-Glucose 6-phosphate (R01786, EC 2.7.1.2). Catalysed by glucokinase: NP440_14010.
(2) alpha-D-Glucose 6-phosphate <=> D-Glucose 1-phosphate. D-Glucose 1-phosphate <=> alpha-D-Glucose 6-phosphate (R00959, EC 5.4.2.2). Catalysed by phosphoglucomutase: NP440_03130.
(3) D-Glucose 1-phosphate <=> UDP-glucose. UTP + D-Glucose 1-phosphate <=> Diphosphate + UDP-glucose (R00289, EC 2.7.7.9). Catalysed by UTP--glucose-1-phosphate uridylyltransferase: galU (NP440_19945).

Reaction sequence 3:
(1) alpha-D-Galactose => alpha-D-Galactose 1-phosphate. ATP + alpha-D-Galactose <=> ADP + alpha-D-Galactose 1-phosphate (R01092, EC 2.7.1.6). Catalysed by galactokinase: NP440_03295.
(2) alpha-D-Galactose 1-phosphate <=> UDP-alpha-D-galactose. UDP-glucose + alpha-D-Galactose 1-phosphate <=> D-Glucose 1-phosphate + UDP-alpha-D-galactose (R00955, EC 2.7.7.12). Catalysed by UDPglucose--hexose-1-phosphate uridylyltransferase: galT (NP440_03285).

Further reactions:
* 1,6-Anhydro-N-acetyl-beta-muramate => N-Acetylmuramic acid 6-phosphate. ATP + 1,6-Anhydro-N-acetyl-beta-muramate + H2O <=> ADP + N-Acetylmuramic acid 6-phosphate (R12755, EC 2.7.1.170). Catalysed by anhydro-N-acetylmuramic acid kinase: anmK (NP440_02695).
* UDP-glucose => UDP-glucuronate. UDP-glucose + H2O + 2 NAD+ <=> UDP-glucuronate + 2 NADH + 2 H+ (R00286, EC 1.1.1.22). Catalysed by UDPglucose 6-dehydrogenase: NP440_19760.
* D-Fructose 6-phosphate <=> D-Mannose 6-phosphate. D-Mannose 6-phosphate <=> D-Fructose 6-phosphate (R00772, EC 5.3.1.8). Catalysed by mannose-6-phosphate isomerase: manA (NP440_18905).
* UDP-glucose <=> UDP-alpha-D-galactose (R00291, EC 5.1.3.2). Catalysed by UDP-glucose 4-epimerase: galE (NP440_03290).
* D-Glucosamine 6-phosphate => D-Fructose 6-phosphate. D-Glucosamine 6-phosphate + H2O <=> D-Fructose 6-phosphate + Ammonia (R00765, EC 3.5.99.6). Catalysed by glucosamine-6-phosphate deaminase: nagB (NP440_05630).
* N-Acetyl-D-mannosamine 6-phosphate <=> N-Acetyl-D-glucosamine 6-phosphate. N-Acetyl-D-glucosamine 6-phosphate <=> N-Acetyl-D-mannosamine 6-phosphate (R02087, EC 5.1.3.9). Catalysed by N-acylglucosamine-6-phosphate 2-epimerase: NP440_18180, NP440_19220.
* N-Acetyl-D-glucosamine 6-phosphate => D-Glucosamine 6-phosphate. N-Acetyl-D-glucosamine 6-phosphate + H2O <=> D-Glucosamine 6-phosphate + Acetate (R02059, EC 3.5.1.25). Catalysed by N-acetylglucosamine-6-phosphate deacetylase: nagA (NP440_19775).
* N-Acetyl-D-glucosamine => N-Acetyl-D-glucosamine 6-phosphate. Protein N(pi)-phospho-L-histidine + N-Acetyl-D-glucosamine <=> Protein histidine + N-Acetyl-D-glucosamine 6-phosphate (R05199, EC 2.7.1.193). Catalysed by sugar PTS system EIIA component: NP440_02465, NP440_04215; N-acetylglucosamine PTS system EIICBA or EIICB component: nagE (NP440_05635).
* Chitobiose => N-Acetyl-D-glucosamine. Chitobiose + H2O <=> 2 N-Acetyl-D-glucosamine (R00022, EC 3.2.1.52). Catalysed by beta-N-acetylhexosaminidase: nagZ (NP440_06495).
* N-Acetylmuramic acid 6-phosphate <=> N-Acetyl-D-glucosamine 6-phosphate. (R)-Lactate + N-Acetyl-D-glucosamine 6-phosphate <=> N-Acetylmuramic acid 6-phosphate + H2O (R08555, EC 4.2.1.126). Catalysed by N-acetylmuramic acid 6-phosphate etherase: murQ (NP440_10515), murQ (NP440_02715).
* N-Acetylmuramate => N-Acetylmuramic acid 6-phosphate. N-Acetylmuramate + Protein N(pi)-phospho-L-histidine <=> N-Acetylmuramic acid 6-phosphate + Protein histidine (R08559, EC 2.7.1.192). Catalysed by sugar PTS system EIIA component: NP440_02465, NP440_04215.
* alpha-D-Glucose 6-phosphate <=> beta-D-Fructose 6-phosphate (R02740, EC 5.3.1.9). Catalysed by glucose-6-phosphate isomerase: NP440_16695.
* alpha-D-Glucose 6-phosphate <=> D-Fructose 6-phosphate (R13199, EC 5.3.1.9). Catalysed by glucose-6-phosphate isomerase: NP440_16695.
* D-Glucose 1-phosphate <=> ADP-glucose. ATP + D-Glucose 1-phosphate <=> Diphosphate + ADP-glucose (R00948, EC 2.7.7.27). Catalysed by glucose-1-phosphate adenylyltransferase: NP440_03140, glgD (NP440_03145).
* D-Mannose => D-Mannose 6-phosphate. Protein N(pi)-phospho-L-histidine + D-Mannose <=> Protein histidine + D-Mannose 6-phosphate (R02630, EC 2.7.1.191). Catalysed by mannose PTS system EIIAB component: NP440_22030; mannose PTS system EIIC component: NP440_16890, NP440_19165, NP440_22025; mannose PTS system EIID component: NP440_16885, NP440_22020.
* D-Fructose => D-Fructose 6-phosphate. ATP + D-Fructose <=> ADP + D-Fructose 6-phosphate (R00760, EC 2.7.1.4). Catalysed by fructokinase: NP440_21225.
* D-Glucose => alpha-D-Glucose 6-phosphate. Protein N(pi)-phospho-L-histidine + D-Glucose <=> Protein histidine + alpha-D-Glucose 6-phosphate (R02738, EC 2.7.1.199). Catalysed by sugar PTS system EIIA component: NP440_02465, NP440_04215; glucose PTS system EIICBA or EIICB component: ptsG (NP440_18145).

Other genes on the map:
* NP440_19200: N-acetylneuraminate lyase [K01639; EC 4.1.3.3]
* NP440_19950: nucleotide sugar dehydrogenase [K02474; EC 1.1.1.136, 1.1.1.-]
* NP440_10215: polysaccharide biosynthesis protein [K15894; EC 4.2.1.115]

Name of this pathway: Amino sugar and nucleotide sugar metabolism - Oceanobacillus oncorhynchi
KEGG pathway oon00520
Class: Metabolism > Glycan biosynthesis and metabolism

Modules complete in this genome:
* UDP-Glc biosynthesis, Glc => UDP-Glc (M00549)
* UDP-Gal biosynthesis, Gal => UDP-Gal (M00554)
* UDP-GlcNAc biosynthesis, prokaryotes, Fru-6P => UDP-GlcNAc (M00909)
* UDP-MurNAc biosynthesis, Fru-6P => UDP-MurNAc (M00995)
